Tyrosine metabolism - Leptospira kmetyi
KEGG pathway lkm00350
Organism: Leptospira kmetyi (Prokaryotes > Bacteria > Spirochaetota > Leptospira)
Genes are placed on KEGG's reference pathway by orthology. The organism may not use every step.
Class: Metabolism > Amino acid metabolism

## Reactions
- L-Tyrosine <=> 3-(4-Hydroxyphenyl)pyruvate. L-Tyrosine + 2-Oxoglutarate <=> 3-(4-Hydroxyphenyl)pyruvate + L-Glutamate (R00734, EC 2.6.1.1, 2.6.1.9). Catalysed by aspartate aminotransferase: EFP84_01265; histidinol-phosphate aminotransferase: EFP84_05020, EFP84_18040.
- Succinate semialdehyde => Succinate. Succinate semialdehyde + NAD+ + H2O <=> Succinate + NADH + H+ (R00713, EC 1.2.1.16). Catalysed by succinate-semialdehyde dehydrogenase / glutarate-semialdehyde dehydrogenase: EFP84_10400.
- Succinate semialdehyde => Succinate. Succinate semialdehyde + NADP+ + H2O <=> Succinate + NADPH + H+ (R00714, EC 1.2.1.16, 1.2.1.79). Catalysed by succinate-semialdehyde dehydrogenase / glutarate-semialdehyde dehydrogenase: EFP84_10400.
